EMBL GEMs Thalassobacter stenotrophicus CECT 5294, a genome-scale metabolic model of Thalassobacter stenotrophicus CECT 5294: subsystems with one or two reactions
The model file names no subsystems; reactions are grouped by the subsystem or pathway that their identifiers have in BiGG, VMH, KEGG or MetaCyc, so a group may be only a fragment of its pathway.

- CoA + 3-Oxoadipyl-CoA → Acetyl-CoA + Succinyl-CoA in the cytosol. 3-oxoadipyl-CoA thiolase (EC 2.3.1.174), encoded by WP_038004200.1 or WP_058123619.1.
Subsystem: Benzoate degradation

- H2O + NAD+ + 2-Hydroxy-5-carboxymethylmuconate-Semialdehyde → 2 H+ + NADH + 5-Carboxymethyl-2-hydroxymuconate in the cytosol. 4 carboxy 2 hydroxymuconate 6 semialdehyde dehydrogenase (EC 1.2.1.60), no gene assigned.
- 2-Hydroxyhepta-2-4-dienedioate ⇌ 2-Oxohept-3-ene-1,7-dioate in the cytosol. 2-hydroxyhepta-2,4-diene-1,7-dioate isomerase, encoded by WP_058122190.1 or WP_058122959.1.
Subsystem: Tyrosine metabolism

- AMP + Inorganic triphosphate ⇌ ADP + Diphosphate in the cytosol. Adenylate kinase (Inorganic triphosphate) (EC 2.7.4.3), encoded by WP_058124614.1.
- ATP + Ammonium + UTP → ADP + CTP + 2 H+ + Phosphate in the cytosol. CTP synthase  NH3 (EC 6.3.4.2), encoded by WP_038004765.1.
Subsystem: Nucleotide Metabolism

- 5-amino-1-(5-phospho-D-ribosyl)imidazole + 2 H+ → 4-Amino-5-hydroxymethyl-2-methylpyrimidine + Glycolaldehyde + Phosphate in the cytosol. 4 amino 5 hydroxymethyl 2 methylpyrimidine synthetase, no gene assigned.
Subsystem: Thiamine metabolism

- 5-amino-1-(5-phospho-D-ribosyl)imidazole + H2O → 4-Amino-5-hydroxymethyl-2-methylpyrimidine + Glycolaldehyde + 0.5 O2 + Phosphate in the cytosol. 4 amino 5 hydroxymethyl 2 methylpyrimidine synthetase, no gene assigned.
Subsystem: Coenzymes and prosthetic groups

- 5-amino-1-(5-phospho-D-ribosyl)imidazole + ATP + CO2 + H2O → 5-amino-1-(5-phospho-D-ribosyl)imidazole-4-carboxylate + ADP + 2 H+ + Phosphate in the cytosol. Phosphoribosylaminoimidazole carboxylase  ATP dependent, encoded by WP_058124509.1 and WP_058124510.1.
Subsystem: Purine metabolism (De novo)

- 5-amino-1-(5-phospho-D-ribosyl)imidazole + CO2 ⇌ 5-amino-1-(5-phospho-D-ribosyl)imidazole-4-carboxylate + H+ in the cytosol. Phosphoribosylaminoimidazole carboxylase (EC 4.1.1.21), encoded by WP_058124509.1 and WP_058124510.1.
Subsystem: IMP Biosynthesis

- L-Alanine + H2O + NAD+ → H+ + NADH + Ammonium + Pyruvate in the cytosol. L-alanine dehydrogenase (EC 1.4.1.1), encoded by WP_058124467.1.
- N2-Acetyl-L-ornithine + L-Glutamate ⇌ N-Acetyl-L-glutamate + Ornithine in the cytosol. Ornithine transacetylase (EC 2.3.1.35), encoded by WP_058123844.1 or WP_082644986.1.
Subsystem: Amino Acid Metabolism

- 2-Oxoglutarate + D-Alanine ⇌ D-Glutamate + Pyruvate in the cytosol. D-alanine transaminase (EC 2.6.1.21), encoded by WP_058124457.1.
Subsystem: Stickland Reaction

- D-Glyceraldehyde + H+ + NADPH → Glycerol + NADP+ in the cytosol. Alcohol dehydrogenase  glycerol  NADP (EC 1.1.1.72), encoded by WP_058123161.1 or WP_058123812.1.
- D-Glyceraldehyde + H2O + NAD+ → (R)-Glycerate + 2 H+ + NADH in the cytosol. D-Glyceraldehyde dehydrogenase (EC 1.2.1.3), encoded by WP_058124062.1.
Subsystem: Glycerolipid metabolism

- H+ + NADH + Propanal ⇌ NAD+ + 1-Propanol in the cytosol. Alcohol dehydrogenase Propanal (EC 1.1.1.202), encoded by WP_058122796.1.
- CoA + NAD+ + Propanal ⇌ H+ + NADH + Propanoyl-CoA in the cytosol. Methylmalonate-semialdehyde dehydrogenase (propanol) (EC 1.2.1.87), encoded by WP_058123394.1.
Subsystem: 1 2 Propanediol Catabolism

- Hydrogen peroxide + Methanol → Formaldehyde + 2 H2O in the cytosol. Peroxidase (multiple substrates) (EC 1.11.1.7), encoded by WP_058124541.1.
- Formaldehyde + H2O + NAD+ → Formate + 2 H+ + NADH in the cytosol. Aldehyde dehydrogenase  formaldehyde  NAD (EC 1.2.1.46), encoded by WP_058124062.1 or WP_058124386.1.
Subsystem: Redox Metabolism

- Adenosine 5'-phosphosulfate + Reduced thioredoxin → AMP + 2 H+ + Sulfite + Oxidized thioredoxin in the cytosol. Adenosine 5'-phosphosulfate reductase; (EC 1.8.4.10), encoded by WP_038003468.1.
- 5 H+ + 3 NADPH + Sulfite → 3 H2O + Hydrogen sulfide + 3 NADP+ in the cytosol. Sulfite reductase (NADPH2) (EC 1.8.1.2), no gene assigned.
Subsystem: Sulfur metabolism

- Betaine aldehyde + H2O + NAD+ → Glycine betaine + 2 H+ + NADH in the cytosol. Betaine-aldehyde dehydrogenase (EC 1.2.1.8), encoded by WP_058123306.1 or WP_058124062.1.
- Glycine + H+ + Lipoylprotein → CO2 + S Aminomethyldihydrolipoylprotein in the cytosol. Glycine-cleavage complex (EC 1.4.4.2), no gene assigned.
Subsystem: Glycine, serine and threonine metabolism

- Betaine aldehyde + H2O + NADP+ → Glycine betaine + 2 H+ + NADPH in the cytosol. Betaine-aldehyde dehydrogenase (EC 1.2.1.8), encoded by WP_058123306.1.
- H2O + Choline sulfate → Choline + H+ + Sulfate in the cytosol. CHOLINE-SULFATASE-RXN (EC 3.1.6.6), encoded by WP_058122223.1.
Subsystem: Alternate Carbon and Nitrogen source, Amines and Polyamines Metabolism

- H2O + CDP-Diacylglycerol Hp specific → CMP + 2 H+ + Phosphatidic acid Hp specific in the cytosol. CDAPPA HP (EC 3.6.1.26), no gene assigned.
- CTP + H+ + Phosphatidic acid Hp specific ⇌ Diphosphate + CDP-Diacylglycerol Hp specific in the cytosol. DASYN HP (EC 2.7.7.41), encoded by WP_058122438.1.
Subsystem: Glycerolipid Synthesis

- Cyanate [extracellular space] + H+ [extracellular space] → Cyanate [cytosol] + H+ [cytosol]. Cyanate transport via proton symport, no gene assigned.
- D-Galactarate [extracellular space] + H+ [extracellular space] ⇌ D-Galactarate [cytosol] + H+ [cytosol]. D-galactarte transport via proton symport, reversible, no gene assigned.
Subsystem: Putative Transporters

- GTP + 3 H2O → Formate + 2 H+ + Diphosphate + 2 5 Diamino 6 hydroxy 4 5 phosphoribosylamino pyrimidine in the cytosol. GTP cyclohydrolase II, encoded by WP_052068238.1 or WP_058123638.1.
- H+ + H2O + 2 5 Diamino 6 hydroxy 4 5 phosphoribosylamino pyrimidine → 5-Amino-6-(5'-phosphoribosylamino)uracil + Ammonium in the cytosol. Diaminohydroxyphosphoribosylaminopyrimidine deaminase, encoded by WP_058124625.1.
Subsystem: Riboflavin metabolism

- Formate + NAD+ → CO2 + NADH in the cytosol. Formate dehydrogenase (EC 1.2.1.2), encoded by WP_058123213.1 and WP_058124378.1.
Subsystem: Methane metabolism

- CO2 + H+ + Ferredoxin (reduced form 4:2) → Formate + Ferredoxin (oxidized form 4:2) in the cytosol. Formate Dehydrogenase(Ferredoxin dependent), encoded by WP_058123213.1.
Subsystem: Wood Ljungadhl Pathway

- O2 + Taurine + Flavin mononucleotide reduced → FMN + H+ + H2O + Sulfite + Aminoacetaldehyde in the cytosol. FMN dependent monooxygenase  taurine, no gene assigned.
Subsystem: Phosphate and sulfur

- FMN + H+ + NADPH → NADP+ + Flavin mononucleotide reduced in the cytosol. FMN reductase  NADPH dependent, no gene assigned.
Subsystem: Membrane bioenergetics

- H+ + NADP+ + 2 Reduced ferredoxin ⇌ NADPH + 2 Oxidized ferredoxin in the cytosol. Ferredoxin---NADP+ reductase (EC 1.18.1.2), no gene assigned.
Subsystem: Photosynthesis

- 5,6,7,8-Tetrahydrofolate + S Aminomethyldihydrolipoylprotein → 5,10-Methylenetetrahydrofolate + Ammonium + Dihydrolipolprotein in the cytosol. Glycine cleavage complex (EC 2.1.2.10), encoded by WP_058123911.1 or WP_058124478.1.
Subsystem: One carbon pool by folate

- 5 L Glutamyl L alanine → L-Alanine + 5-Oxoproline in the cytosol. GGLUCT2, no gene assigned.
Subsystem: Membrane Metabolism

- Glyoxylate + H+ + NADH → Glycolate + NAD+ in the cytosol. Glycolate dehydrogenase (NAD) (EC 1.1.1.79), encoded by WP_058124513.1 or WP_058124641.1.
- Glyoxylate + H+ + NADPH → Glycolate + NADP+ in the cytosol. Glycolate dehydrogenase (NADP) (EC 1.1.1.79), encoded by WP_058124513.1.
Subsystem: Glyoxylate Metabolism

- (R)-S-Lactoylglutathione ⇌ Reduced glutathione + Methylglyoxal in the cytosol. Glyoxalase I; Ni-dependent (EC 4.4.1.5), encoded by WP_038008124.1.
Subsystem: Calvin cycle/Pentose phosphate pathway

- Guanosine + H2O → Guanine + D-Ribose in the cytosol. Gnnuc (EC 3.2.2.8), encoded by WP_058123846.1.
Subsystem: Purine metabolism

- 2 Reduced glutathione + Hydrogen peroxide → Oxidized glutathione + 2 H2O in the cytosol. Glutathione peridoxase (EC 1.11.1.9), encoded by WP_058124743.1.
- ATP + 2 H2O + 5-Oxoproline → ADP + L-Glutamate + H+ + Phosphate in the cytosol. 5-Oxoproline amidohydrolase (ATP-hydrolysing) (ir) (EC 3.5.2.9), encoded by WP_038010092.1 or WP_058123159.1.
Subsystem: Glutathione metabolism

- Hydroxymethylglutaryl CoA → Acetoacetate + Acetyl-CoA in the cytosol. Hydroxymethylglutaryl-CoA lyase (EC 4.1.3.4), encoded by WP_058122636.1 or WP_058124276.1.
Subsystem: Terpenoid backbone biosynthesis

- Acetyl-CoA + 20 H+ + 7 Malonyl-CoA + 14 NADPH → 7 CO2 + 8 CoA + 6 H2O + Hexadecanoate (n-C16:0) + 14 NADP+ in the cytosol. B-ketoacyl synthetase (palmitate, n-C16:0) (EC 2.3.1.85), encoded by WP_058122702.1 and WP_058123450.1.
Subsystem: Fatty acid elongation

- Potassium [cytosol] + H+ [extracellular space] → H+ [cytosol] + Potassium [extracellular space]. Potassium transport out via proton antiport, encoded by WP_038004712.1 or WP_038004715.1 or WP_038004717.1 or WP_058124619.1 or WP_058124620.1 or WP_082645064.1.
Subsystem: Channel-type facilitator

- H2O + Maltose → 2 D-Glucose in the cytosol. Alpha glucosidase (EC 3.2.1.20), encoded by WP_058122668.1.
Subsystem: Starch and sucrose metabolism

- D-Glucose 6-phosphate → 1D-myo-Inositol 1-phosphate in the cytosol. Myo Inositol 1 phosphate synthase (EC 5.5.1.4), encoded by WP_058122403.1.
Subsystem: Inositol phosphate metabolism

- CoA + Malonate semialdehyde + NAD+ → Acetyl-CoA + CO2 + NADH in the cytosol. Methylmalonate-semialdehyde dehydrogenase (malonic semialdehyde) (EC 1.2.1.27), encoded by WP_058123394.1.
Subsystem: Inositol Metabolism

- 3 H+ [cytosol] + NADH [cytosol] + Ubiquinone [cytosol] → NAD+ [cytosol] + 2 H+ [extracellular space] + Ubiquinol [cytosol]. NADH dehydrogenase, encoded by WP_058124705.1.
Subsystem: Energy Metabolism

- H+ + Ammonia ⇌ Ammonium in the cytosol. Ammomnium proton dissociation, spontaneous (no gene).
Subsystem: Other

- ATP + H2O → ADP + H+ + Phosphate in the cytosol. Nucleoside-triphosphatase (ATP) (EC 3.6.4.9), encoded by WP_038004435.1 or WP_038007319.1 or WP_058122561.1.
- ATP + H2O → ADP + H+ + Phosphate in the cytosol. ATP maintenance requirement (EC 3.6.1.15, 3.6.1.3, 3.6.1.5), spontaneous (no gene).
Subsystem: Biomass and maintenance functions

- ATP + Diphosphate → ADP + Inorganic triphosphate in the cytosol. Polyphosphate kinase, encoded by WP_058122714.1 or WP_058124666.1.
- ATP + Phosphate → ADP + Diphosphate in the cytosol. Polyphosphate kinase, encoded by WP_058122714.1.
Subsystem: Respiration

- O2 + Pyridoxine → Hydrogen peroxide + Pyridoxal in the cytosol. Pyridoxine oxidase (EC 1.4.3.5), encoded by WP_038003490.1.
Subsystem: Vitamin B6 metabolism

- 2 Hydrogen peroxide + Pyridoxamine → 2 H2O + Ammonium + 0.5 O2 + Pyridoxal in the cytosol. Pyridoxal oxidase (EC 1.4.3.5), encoded by WP_038003490.1.
Subsystem: Pyridoxine Metabolism

- H2O + Raffinose → D-Fructose + Melibiose in the cytosol. Raffinose hydrolyzing enzyme (EC 3.2.1.26), encoded by WP_058124353.1.
Subsystem: Raffinose Metabolism

- H+ [extracellular space] + D-Sorbitol [extracellular space] → H+ [cytosol] + D-Sorbitol [cytosol]. D sorbitol transport in via proton symport, encoded by WP_058122599.1.
Subsystem: Secondary transporters

- Isochorismate + Succinic semialdehyde → 2-Succinyl-6-hydroxy-2,4-cyclohexadiene-1-carboxylate + Pyruvate in the cytosol. SHCHCS, no gene assigned.
Subsystem: Cofactor Metabolism

- D-Fructose 6-phosphate + UDPglucose → H+ + Sucrose 6-phosphate + UDP in the cytosol. Sucrose phosphate synthase (EC 2.4.1.14), no gene assigned.
Subsystem: Glycogen and sucrose metabolism

- Pyruvate + L-Serine ⇌ L-Alanine + Hydroxypyruvate in the cytosol. Serine-pyruvate aminotransferase (EC 2.6.1.51), encoded by WP_058123336.1 or WP_058123417.1.
Subsystem: Alanine, aspartate and glutamate metabolism

- H+ + NADPH + Succinyl-CoA ⇌ CoA + NADP+ + Succinic semialdehyde in the cytosol. Succinyl-coA reductase (NADPH) (EC 1.2.1.76), encoded by WP_058124610.1.
Subsystem: Oxidoreduction of electron transfer metabolites

- ATP [cytosol] + H2O [cytosol] + Succinate [extracellular space] → ADP [cytosol] + H+ [cytosol] + Phosphate [cytosol] + Succinate [cytosol]. Succinate transport via ABC system, encoded by WP_048599995.1.
Subsystem: SUCC transport

- Hydrogen peroxide + Reduced thioredoxin → 2 H2O + Oxidized thioredoxin in the cytosol. Hydrogen peroxide reductase (thioredoxin) (EC 1.11.1.16), encoded by (WP_038005607.1 and WP_058123379.1) or (WP_038007616.1 and WP_058123379.1).
Subsystem: Cofactor and Prosthetic Group Metabolism

- 2-Oxoglutarate + L-Tryptophan ⇌ L-Glutamate + Indolepyruvate in the cytosol. Tryptophan transaminase (EC 2.6.1.27), encoded by WP_038003457.1 or WP_058123880.1 or WP_058124161.1.
Subsystem: Tryptophan metabolism

- 2 H+ + H2O + Urea → CO2 + 2 Ammonium in the cytosol. Urease (EC 3.5.1.5), encoded by (WP_038006225.1 and WP_058122159.1 and WP_058122161.1) or (WP_038006213.1 and WP_038006225.1 and WP_058122159.1 and WP_058122161.1 and WP_058122163.1 and WP_058122181.1 and WP_082644913.1).
Subsystem: UREA CYCLE